Organism: Sisymbrium irio
Source: PlantRegMap
Method: promoter scan with the factor's binding motif, no further support

Genes with the motif in their promoter (159):
676696844 676700828 676701558 676703080 676703656 676704084 676706258 676706768 676706948 676707774 676707966 676708270 676711642 676711916 676712320 676713216 676713452 676713572 676713674 676713676 676714102 676714280 676716522 676716630 676716954
676717514 676717520 676718224 676719446 676719672 676719686 676720030 676720918 676721642 676722812 676723312 676723752 676724626 676724628 676726426 676726528 676726734 676727072 676727178 676727466 676728422 676728550 676728850 676730898 676731100
676731122 676731236 676733388 676733654 676733656 676733932 676735274 676735506 676737322 676737336 676737414 676737844 676738508 676738770 676739138 676740176 676740226 676740718 676740872 676741218 676742290 676742926 676746436 676747534 676748056
676748254 676748516 676748574 676748608 676748834 676748856 676748928 676752868 676753278 676753538 676753844 676754198 676758904 676760054 676761508 676761616 676761844 676761846 676762158 676762230 676762946 676762948 676763142 676763152 676763154
676764784 676765552 676766072 676766136 676766318 676766362 676766658 676766944 676767496 676769306 676769712 676772412 676772550 676773620 676774478 676775324 676775898 676776532 676776568 676776674 676776966 676777022 676777986 676778288 676778572
676778896 676779170 676779608 676779630 676779654 676780362 676781112 676781956 676782084 676782640 676783026 676783278 676783538 676784046 676784176 676784902 676785720 676785842 676786542 676786704 676788390 676789150 676790254 676790256 676790504
676790848 676791042 676791464 676792242 676792688 676793758 676793800 676794516 676794578

Regulon: 676741098 targets
